Path2Models BMID000000141074: Arachidonic acid metabolism
Organism: Ornithorhynchus anatinus
33 reactions and 42 genes.
The model assigns no subsystems; reactions are grouped by the KEGG pathway of their KEGG reaction, so a group may be only a fragment of its pathway. Arrows are two-way because the pipeline did not curate directions.

1. 5,6-EET hydrolase (MNXR42563_i), EC 3.3.2.10
   H2O + 5,6-EET <=> 5,6-DHET  (intracellular)
   Genes: EPHX2

2. 8,9-EET hydrolase (MNXR42562_i), EC 3.3.2.10
   H2O + 8,9-EET <=> 8,9-DHET  (intracellular)
   Genes: EPHX2

3. 11,12-EET hydrolase (MNXR42561_i), EC 3.3.2.10
   H2O + 11,12-EET <=> 11,12-DHET  (intracellular)
   Genes: EPHX2

4. 14,15-EET hydrolase (MNXR42560_i), EC 3.3.2.10
   H2O + 14,15-EET <=> 14,15-DHET  (intracellular)
   Genes: EPHX2

5. arachidonate:oxygen 5-oxidoreductase (MNXR678_i), EC 1.13.11.12, 1.13.11.34
   H2O + leukotriene A4(1-) <=> 5(S)-HPTE  (intracellular)
   Genes: ALOX5

6. Glutathione: 5-HPETE oxidoreductase (MNXR60350_i), EC 1.11.1.9
   2 glutathione + 5(S)-HPTE <=> glutathione disulfide(2-) + H2O + 5-hydroxy-6E,8Z,11Z,14Z-icosatetraenoate  (intracellular)
   Genes: GPX1 or GPX3 or GPX7

7. Glutathione: 15-HPETE oxidoreductase (MNXR17089_i), EC 1.11.1.9
   15(S)-HPETE(1-) + 2 glutathione <=> glutathione disulfide(2-) + H2O + 15(S)-HETE(1-)  (intracellular)
   Genes: GPX1 or GPX3 or GPX7

8. Arachidonate:oxygen 5-oxidoreductase (MNXR677_i), EC 1.13.11.12, 1.13.11.34
   arachidonate + dioxygen <=> 5(S)-HPTE  (intracellular)
   Genes: ALOX5

9. (7E,9E,11Z,14Z)-(5S,6S)-5,6-Epoxyicosa-7,9,11,14-tetraenoate hydrolase (MNXR3340_i), EC 3.3.2.6
   H2O + leukotriene A4(1-) <=> leukotriene B4(1-)  (intracellular)
   Genes: LTA4H

10. (6Z,8E,10E,14Z)-(5S,12R)-5,12-Dihydroxyicosa-6,8,10,14-tetraenoate,NADPH:oxygen oxidoreductase (20-hydroxylating) (MNXR4050_i), EC 1.14.13.30
   H(+) + dioxygen + NADPH + leukotriene B4(1-) <=> 20-hydroxy-leukotriene B4(1-) + H2O + NADP(+)  (intracellular)
   Genes: LOC100074551

11. R07052 (MNXR60355_i), EC 1.14.14.1
   H2O + NADP(+) + 5,6-EET <=> H(+) + arachidonate + dioxygen + NADPH  (intracellular)
   Genes: LOC100082758 or LOC100087745

12. R07051 (MNXR60354_i), EC 1.14.14.1
   H2O + NADP(+) + 8,9-EET <=> H(+) + arachidonate + dioxygen + NADPH  (intracellular)
   Genes: LOC100082758 or LOC100087745

13. R07050 (MNXR60353_i), EC 1.14.14.1
   H2O + NADP(+) + 11,12-EET <=> H(+) + arachidonate + dioxygen + NADPH  (intracellular)
   Genes: LOC100082758 or LOC100087745 or LOC100092213

14. R07048 (MNXR60352_i), EC 1.14.14.1
   H2O + NADP(+) + 14,15-EET <=> H(+) + arachidonate + dioxygen + NADPH  (intracellular)
   Genes: LOC100082758 or LOC100087745

15. R07054 (MNXR60357_i), EC 1.14.14.1
   H2O + NADP(+) + 16(R)-HETE <=> H(+) + arachidonate + dioxygen + NADPH  (intracellular)
   Genes: LOC100082758

16. Arachidonate:oxygen 8-oxidoreductase (MNXR60356_i), EC 1.13.11.-, 1.13.11.40
   arachidonate + dioxygen <=> (5Z,9E,11Z,14Z)-(8R)-8-hydroperoxyicosa-5,9,11,14-tetraenoate  (intracellular)
   Genes: LOC100088503

17. Arachidonate: oxygen 12-oxidoreductase (MNXR42514_i), EC 1.13.11.-, 1.13.11.31
   arachidonate + dioxygen <=> 12(R)-HPETE  (intracellular)
   Genes: LOC100087885

18. Arachidonic acid:oxygen 1-oxidoreductase (MNXR58081_i), EC 1.14.13.30, 1.14.15.3
   H2O + NADP(+) + 20-HETE <=> H(+) + arachidonate + dioxygen + NADPH  (intracellular)
   Genes: LOC100088100 or LOC100074551 or LOC100092213

19. R07046 (MNXR60351_i), EC 1.14.14.1
   H2O + NADP(+) + 19(S)-HETE <=> H(+) + arachidonate + dioxygen + NADPH  (intracellular)
   Genes: LOC100088100 or LOC100087745

20. Arachidonate:oxygen 15-oxidoreductase (MNXR676_i), EC 1.13.11.33
   arachidonate + dioxygen <=> 15(S)-HPETE(1-)  (intracellular)
   Genes: LOC100088503

21. R07042 (MNXR42517_i), EC 1.14.14.1
   15(S)-HPETE(1-) <=> 15H-11,12-EETA  (intracellular)
   Genes: LOC100082758 or LOC100087745

22. R07044 (MNXR42519_i), EC 1.14.14.1
   H2O + 15H-11,12-EETA <=> 11,12,15-THETA  (intracellular)
   Genes: LOC100087745

23. R07043 (MNXR42518_i), EC 1.14.14.1
   15(S)-HPETE(1-) <=> 11H-14,15-EETA  (intracellular)
   Genes: LOC100082758 or LOC100087745

24. R07045 (MNXR42520_i), EC 1.14.14.1
   H2O + 11H-14,15-EETA <=> 11,14,15-THETA  (intracellular)
   Genes: LOC100087745

25. Phosphatidylcholine 2-acylhydrolase (MNXR48431_i), EC 3.1.1.4
   arachidonate + 1-acylglycerophosphocholine <=> a 1,2-diacyl-sn-glycero-3-phosphocholine + H2O  (intracellular)
   Genes: LOC100073869 or PLA2G3 or PLA2G5 or PLA2G12B or PLB1 or LOC100079251 or LOC100081113 or LOC100083387 or PLA2G2F or LOC100085563 or PLA2G4A or PLA2G4E or LOC100086783 or PLA2G4E or PLA2G4D or 100089014 or PLA2G6 or 100681156

26. Arachidonate:oxygen oxidoreductase (MNXR40457_i), EC 1.14.99.1, 5.3.99.2
   arachidonate + 2 dioxygen <=> PGG2  (intracellular)
   Genes: PTGS1 or PTGS2

27. reduced acceptor:prostaglandin G2 oxidoreductase (MNXR56138_i), EC 1.14.99.1
   H2O + prostaglandin H2(1-) + an oxidized electron acceptor <=> AH2 + PGG2  (intracellular)
   Genes: PTGS1 or PTGS2

28. (5Z,13E)-(15S)-9alpha,11alpha,15-trihydroxyprosta-5,13-dienoate:NADP+ 9-oxidoreductase (MNXR1071_i), EC 1.1.1.184, 1.1.1.189
   H(+) + NADPH + prostaglandin E2 <=> prostaglandin F2alpha(1-) + NADP(+)  (intracellular)
   Genes: LOC100081857

29. (5-Glutamyl)-peptide:amino-acid 5-glutamyltransferase (MNXR59551_i), EC 2.3.2.2
   H(+) + an L-amino acid + leukotriene C4 <=> 5-L-glutamyl amino acid + leukotriene D4  (intracellular)
   Genes: GGT6 or GGT1 or GGT5

30. (5Z,13E)-(15S)-9alpha,11alpha-Epidioxy-15-hydroxyprosta-5,13- dienoate 6-isomerase (MNXR4188_i), EC 5.3.99.4
   prostaglandin I2(1-) <=> prostaglandin H2(1-)  (intracellular)
   Genes: PTGIS

31. (5Z,13E)-(15S)-9alpha,11alpha-epidioxy-15-hydroxyprosta-5,13- dienoate E-isomerase (MNXR4186_i), EC 5.3.99.3
   prostaglandin H2(1-) <=> prostaglandin E2  (intracellular)
   Genes: PTGES3 or PTGES2

32. (5Z,13E)-(15S)-9alpha,11alpha-Epidioxy-15-hydroxyprosta-5,13-thromboxane-A2-isomerase (MNXR5165_i), EC 5.3.99.5
   prostaglandin H2(1-) <=> thromboxane A2(1-)  (intracellular)
   Genes: TBXAS1

33. (5Z,13E)-(15S)-9alpha,11alpha-Epidioxy-15-hydroxyprosta-5,13- dienoate D-isomerase (MNXR4185_i), EC 5.3.99.2
   prostaglandin H2(1-) <=> prostaglandin D2(1-)  (intracellular)
   Genes: HPGDS or PTGDS